Paraburkholderia_fungorum_MAG_01__testmultiplegenomes_RAST_fbamodel_SEED_model (TheMEMOLab/SalmonMicrobialGenomeAtlas_SMGA): Propanoate metabolism
Organism: Paraburkholderia fungorum
5 reactions and 6 genes.
The model file names no subsystems; reactions are grouped by the subsystem or pathway that their identifiers have in BiGG, VMH, KEGG or MetaCyc, so a group may be only a fragment of its pathway.

- ATP + CoA + Propionate → ADP + Phosphate + Propionyl-CoA in the cytosol_0. Propanoate:CoA ligase (ADP-forming) (EC 6.2.1.13), encoded by Paraburkholderia_fungorum_MAG_01__testmultiplegenomes.RAST.CDS.178.
- H2O + Oxaloacetate + Propionyl-CoA → CoA + H+ + 2-Methylcitrate in the cytosol_0. propanoyl CoA oxaloacetate C propanoyltransferase thioester hydrolysing 1 carboxyethyl forming (EC 2.3.3.5, 4.1.3.31), encoded by Paraburkholderia_fungorum_MAG_01__testmultiplegenomes.RAST.CDS.1958 or Paraburkholderia_fungorum_MAG_01__testmultiplegenomes.RAST.CDS.957.
- 2-Methylcitrate ⇌ H2O + cis-2-Methylaconitate in the cytosol_0. 2-Hydroxybutane-1,2,3-tricarboxylate hydro-lyase (EC 4.2.1.79), encoded by Paraburkholderia_fungorum_MAG_01__testmultiplegenomes.RAST.CDS.955.
- Methylisocitrate ⇌ H2O + cis-2-Methylaconitate in the cytosol_0. (2S,3R)-3-Hydroxybutane-1,2,3-tricarboxylate hydro-lyase (EC 4.2.1.99), encoded by Paraburkholderia_fungorum_MAG_01__testmultiplegenomes.RAST.CDS.954.
- NADH + H+ + Propanal ⇌ NAD + Optal in the cytosol_0. Propane-1,3-diol:NAD+ 1-oxidoreductase (EC 1.1.1.1, 1.1.1.202), encoded by Paraburkholderia_fungorum_MAG_01__testmultiplegenomes.RAST.CDS.1833.

Genes: Paraburkholderia_fungorum_MAG_01__testmultiplegenomes.RAST.CDS.1958, Paraburkholderia_fungorum_MAG_01__testmultiplegenomes.RAST.CDS.957, Paraburkholderia_fungorum_MAG_01__testmultiplegenomes.RAST.CDS.178, Paraburkholderia_fungorum_MAG_01__testmultiplegenomes.RAST.CDS.955, Paraburkholderia_fungorum_MAG_01__testmultiplegenomes.RAST.CDS.954, Paraburkholderia_fungorum_MAG_01__testmultiplegenomes.RAST.CDS.1833